Fructose and mannose metabolism in Vibrio superstes
Subsystem of 198815.4 (emmamglass/ProbioticsAndWomensHealth), a genome-scale metabolic model of Vibrio superstes. It holds 15 reactions and 20 genes.
The model file names no subsystems; reactions are grouped by the subsystem or pathway that their identifiers have in BiGG, VMH, KEGG or MetaCyc, so a group may be only a fragment of its pathway.
Gene identifiers with a prefix, such as marf:CJ739_2575, appear to be sequence matches in KEGG and can belong to other species.

1. beta-D-Fructan fructohydrolase, EC 3.2.1.80
   Levan + H2O <-> D-Fructose  (cytosol)
   Genes: marf:CJ739_2575

2. alpha-D-Glucose aldose-ketose-isomerase, EC 5.3.1.5
   ALPHA-D-GLUCOSE <-> D-Fructose  (cytosol)
   Genes: vbr:A6E01_11235 or vbr:A6E01_11280

3. Protein-N(pai)-phosphohistidine:sugar N(pai)-phosphotransferase, EC 2.7.1.69
   D-Fructose + Protein N-pros-phosphohistidine <-> D-fructose-1-phosphate + Protein histidine  (cytosol)
   Genes: baci:B1NLA3E_06840 or proc:Ptc2401_00376 or vbr:A6E01_16870

4. D-Fructose 1-phosphate D-glyceraldehyde-3-phosphate-lyase, EC 4.1.2.13
   D-fructose-1-phosphate <-> Glycerone-phosphate + D-Glyceraldehyde  (cytosol)
   Genes: dov:DSCO28_33870 or vbr:A6E01_11010

5. L-Fuculose-1-Phosphate Lactaldehyde-Lyase, EC 4.1.2.17
   L-Fuculose1-phosphate <-> L-Lactaldehyde + Glycerone-phosphate  (cytosol)
   Genes: mig:Metig_1335

6. Fructose-1-Phosphate Kinase, EC 2.7.1.56
   ATP + D-fructose-1-phosphate <-> ADP + H+ + D-fructose-1,6-bisphosphate  (cytosol)
   Genes: vbr:A6E01_16865

7. Protein-N(pai)-phosphohistidine:sugar N(pai)-phosphotransferase, EC 2.7.1.69
   D-Mannitol + Protein N-pros-phosphohistidine <-> 1-O-phosphonato-D-mannitol + Protein histidine  (cytosol)
   Genes: vbr:A6E01_11200 or dat:HRM2_08670 or lfb:C1X05_08155

8. Protein-N(pai)-phosphohistidine:sugar N(pai)-phosphotransferase, EC 2.7.1.69
   beta-D-Mannose + Protein N-pros-phosphohistidine <-> D-mannose-6-phosphate + Protein histidine  (cytosol)
   Genes: lzh:D1B17_12095

9. D-mannose-6-phosphate aldose-ketose-isomerase, EC 5.3.1.8
   D-mannose-6-phosphate <-> 6-O-phosphonato-beta-D-fructofuranose  (cytosol)
   Genes: vbr:A6E01_08675

10. D-allulose-6-phosphate 3-epimerase, EC 5.1.3.-
   Allulose 6-phosphate <-> 6-O-phosphonato-beta-D-fructofuranose  (cytosol)
   Genes: clap:NCTC11466_00042

11. D-Mannitol-1-Phosphate:Nad+ 5-Oxidoreductase, EC 1.1.1.140
   D-mannitol-1-phosphate + NAD <-> NADH + H+ + 6-O-phosphonato-beta-D-fructofuranose  (cytosol)
   Genes: vbr:A6E01_11205

12. D-Mannose 6-phosphate 1,6-phosphomutase, EC 5.4.2.8
   D-Mannose1-phosphate <-> D-mannose-6-phosphate  (cytosol)
   Genes: salb:XNR_5456

13. D-Glucitol:NAD+ 2-oxidoreductase, EC 1.1.1.124, 1.1.1.138, 1.1.1.14
   NAD + Sorbitol <-> NADH + H+ + D-Fructose  (cytosol)
   Genes: clb:Clo1100_3082

14. D-Allose-6-Phosphate Aldose-Ketose-Isomerase, EC 5.3.1.-
   D-Allose 6-phosphate <-> Allulose 6-phosphate  (cytosol)
   Genes: xcc:XCC0153

15. Mannose-1-Phosphate Guanylyltransferase, EC 2.7.7.13
   D-Mannose1-phosphate + GTP -> PPi + GDP-mannose  (cytosol)
   Genes: salb:XNR_5456

Genes: marf:CJ739_2575, vbr:A6E01_11235, vbr:A6E01_11280, xcc:XCC0153, vbr:A6E01_08675, dov:DSCO28_33870, vbr:A6E01_11010, baci:B1NLA3E_06840, proc:Ptc2401_00376, vbr:A6E01_16870, vbr:A6E01_11200, dat:HRM2_08670, lfb:C1X05_08155, clap:NCTC11466_00042, lzh:D1B17_12095, vbr:A6E01_16865, salb:XNR_5456, mig:Metig_1335, vbr:A6E01_11205, clb:Clo1100_3082